Prostaglandin biosynthesis in Xiphorhynchus elegans

Class: Lipid metabolism. Proteins placed by automatic annotation (unreviewed entries).

Member: prostaglandin-E synthase (EC 5.3.99.3). Genes: Ptges2 (XIPELE_R08700, A0A7L3PH41)
  prostaglandin H2 = prostaglandin E2 [RHEA:12893]
  prostaglandin H2 = (12S)-hydroxy-(5Z,8E,10E)-heptadecatrienoate + malonaldehyde [RHEA:48644]
Member. Genes: Ptgs2 (XIPELE_R03845, A0A7L3PFR9)
  (9Z,12Z)-octadecadienoate + AH2 + O2 = (9R)-hydroxy-(10E,12Z)-octadecadienoate + A + H2O [RHEA:75447]
  (9Z,12Z)-octadecadienoate + AH2 + O2 = (9S)-hydroxy-(10E,12Z)-octadecadienoate + A + H2O [RHEA:75459]
  (9Z,12Z)-octadecadienoate + AH2 + O2 = (13S)-hydroxy-(9Z,11E)-octadecadienoate + A + H2O [RHEA:75451]
  (9Z,12Z)-octadecadienoate + AH2 + O2 = (13R)-hydroxy-(9Z,11E)-octadecadienoate + A + H2O [RHEA:75455]
Member. Genes: Ptgs1 (XIPELE_R07015, A0A7L3PP31)
  (9Z,12Z)-octadecadienoate + AH2 + O2 = (9S)-hydroxy-(10E,12Z)-octadecadienoate + A + H2O [RHEA:75459]
  (9Z,12Z)-octadecadienoate + AH2 + O2 = (9R)-hydroxy-(10E,12Z)-octadecadienoate + A + H2O [RHEA:75447]
  (9Z,12Z)-octadecadienoate + AH2 + O2 = (13S)-hydroxy-(9Z,11E)-octadecadienoate + A + H2O [RHEA:75451]
  (9Z,12Z)-octadecadienoate + AH2 + O2 = (13R)-hydroxy-(9Z,11E)-octadecadienoate + A + H2O [RHEA:75455]
